Adenosylcobalamin biosynthesis in Vreelandella zhuhanensis

Class: Cofactor biosynthesis. Proteins placed by automatic annotation (unreviewed entries).

Sub-pathway: adenosylcobalamin from cob(II)yrinate a,c-diamide
Step 2 of 7: corrinoid adenosyltransferase (EC 2.5.1.17). Genes: cobO (GPM19_01445, A0A7X3GXU1), cobO (GPM19_14060, A0A7X3H4J6)
  2 cob(II)yrinate a,c diamide + reduced [electron-transfer flavoprotein] + 2 ATP = 2 adenosylcob(III)yrinate a,c-diamide + 2 triphosphate + oxidized [electron-transfer flavoprotein] + 3 H(+) [RHEA:11528]
  2 cob(II)alamin + reduced [electron-transfer flavoprotein] + 2 ATP = 2 adenosylcob(III)alamin + 2 triphosphate + oxidized [electron-transfer flavoprotein] + 3 H(+) [RHEA:28671]
